3,4',5-trihydroxystilbene biosynthesis in Cuscuta australis

Class: Phytoalexin biosynthesis. Proteins placed by automatic annotation (unreviewed entries).

Sub-pathway: 3,4',5-trihydroxystilbene from trans-4-coumarate
Step 1 of 2: 4-coumarate--CoA ligase (EC 6.2.1.12). Genes: DM860_004235 (A0A328E6Y5)
  (E)-4-coumarate + ATP + CoA = (E)-4-coumaroyl-CoA + AMP + diphosphate [RHEA:19641]
Step 1 of 2: 4-coumarate--CoA ligase (EC 6.2.1.12). Genes: DM860_010222 (A0A328DAF4), DM860_015165 (A0A328DBX7)
  (E)-4-coumarate + ATP + CoA = (E)-4-coumaroyl-CoA + AMP + diphosphate [RHEA:19641]
  (E)-4-coumaroyl-AMP + CoA = (E)-4-coumaroyl-CoA + AMP + H(+) [RHEA:72423]
  (E)-4-coumarate + ATP + H(+) = (E)-4-coumaroyl-AMP + diphosphate [RHEA:72419]

Not placed at a step:
Member: long-chain-fatty-acid--CoA ligase (EC 6.2.1.3). Genes: DM860_011839 (A0A328D996), DM860_012802 (A0A328DYC9), DM860_007119 (A0A328E6C8), DM860_007356 (A0A328E7A7), DM860_013661 (A0A328EA64)
  a long-chain fatty acid + ATP + CoA = a long-chain fatty acyl-CoA + AMP + diphosphate [RHEA:15421]
Other members. Genes: DM860_008543 (A0A328D588), DM860_009844 (A0A328DB51), DM860_009070 (A0A328DBP1), DM860_009323 (A0A328DBQ2), DM860_015155 (A0A328DBW8), DM860_017330 (A0A328DCT0), DM860_008935 (A0A328DCY8), DM860_010000 (A0A328DFC3), DM860_017331 (A0A328DG96), DM860_004709 (A0A328DME2), DM860_006162 (A0A328DMY1), DM860_015401 (A0A328DP26), DM860_013343 (A0A328DRV3), DM860_007912 (A0A328E0E6), DM860_017282 (A0A328E7F2), DM860_004435 (A0A328E7J0), DM860_016234 (A0A328E8R2), DM860_001545 (A0A328E962), DM860_001546 (A0A328ECM9), DM860_001547 (A0A328ECU0), DM860_013727 (A0A328EF66)
